Coenzyme A biosynthesis in Methyloversatilis universalis FAM5

Class: Cofactor biosynthesis. Proteins placed by automatic annotation (unreviewed entries).

Sub-pathway: CoA from (R)-pantothenate
Step 1 of 5: pantothenate kinase (EC 2.7.1.33). Genes: coaX (METUNv1_00086, F5R7I0)
  (R)-pantothenate + ATP = (R)-4'-phosphopantothenate + ADP + H(+) [RHEA:16373]
Step 3 of 5: phosphopantothenoylcysteine decarboxylase (EC 4.1.1.36); phosphopantothenate--cysteine ligase (CTP) (EC 6.3.2.5). Genes: coaBC (METUNv1_01879, F5RC81)
  N-[(R)-4-phosphopantothenoyl]-L-cysteine + H(+) = (R)-4'-phosphopantetheine + CO2 [RHEA:16793]
  (R)-4'-phosphopantothenate + L-cysteine + CTP = N-[(R)-4-phosphopantothenoyl]-L-cysteine + CMP + diphosphate + H(+) [RHEA:19397]
Step 4 of 5: pantetheine-phosphate adenylyltransferase (EC 2.7.7.3). Genes: coaD (METUNv1_03801, F5RHK4)
  (R)-4'-phosphopantetheine + ATP + H(+) = 3'-dephospho-CoA + diphosphate [RHEA:19801]
Step 5 of 5: dephospho-CoA kinase (EC 2.7.1.24). Genes: coaE (METUNv1_00088, F5R7I2)
  3'-dephospho-CoA + ATP = ADP + CoA + H(+) [RHEA:18245]
